L-arginine biosynthesis in Zoogloea oleivorans

Class: Amino-acid biosynthesis. Proteins placed by automatic annotation (unreviewed entries).

Sub-pathway: N(2)-acetyl-L-ornithine from L-glutamate
Step 1 of 4: amino-acid N-acetyltransferase (EC 2.3.1.1). Genes: argA (ETQ85_03450, A0A6C2D5X5)
  L-glutamate + acetyl-CoA = N-acetyl-L-glutamate + CoA + H(+) [RHEA:24292]
Step 1 of 4: amino-acid N-acetyltransferase (EC 2.3.1.1); glutamate N-acetyltransferase (EC 2.3.1.35). Genes: argJ (ETQ85_17995, A0A6C2CMJ4)
  L-glutamate + acetyl-CoA = N-acetyl-L-glutamate + CoA + H(+) [RHEA:24292]
  N(2)-acetyl-L-ornithine + L-glutamate = N-acetyl-L-glutamate + L-ornithine [RHEA:15349]
Step 2 of 4: acetylglutamate kinase (EC 2.7.2.8). Genes: argB (ETQ85_17430, A0A6C2CK73)
  N-acetyl-L-glutamate + ATP = N-acetyl-L-glutamyl 5-phosphate + ADP [RHEA:14629]
Step 3 of 4: N-acetyl-gamma-glutamyl-phosphate reductase (EC 1.2.1.38). Genes: argC (ETQ85_04770, A0A6C2D6V1)
  N-acetyl-L-glutamate 5-semialdehyde + phosphate + NADP(+) = N-acetyl-L-glutamyl 5-phosphate + NADPH + H(+) [RHEA:21588]
Step 4 of 4: acetylornithine transaminase (EC 2.6.1.11). Genes: argD (ETQ85_17465, A0A6C2CKP9), argD (ETQ85_09560, A0A6C2CYD5)
  N(2)-acetyl-L-ornithine + 2-oxoglutarate = N-acetyl-L-glutamate 5-semialdehyde + L-glutamate [RHEA:18049]

Sub-pathway: carbamoyl phosphate from bicarbonate
Step 1 of 1: carbamoyl-phosphate synthase (glutamine-hydrolyzing) (EC 6.3.5.5). Genes: carA (ETQ85_07525, A0A6C2D267)
  hydrogencarbonate + L-glutamine + 2 ATP + H2O = carbamoyl phosphate + L-glutamate + 2 ADP + phosphate + 2 H(+) [RHEA:18633]
  L-glutamine + H2O = L-glutamate + NH4(+) [RHEA:15889]
Step 1 of 1: carbamoyl-phosphate synthase (glutamine-hydrolyzing) (EC 6.3.5.5); carbamoyl-phosphate synthase (ammonia) (EC 6.3.4.16). Genes: carB (ETQ85_07520, A0A6C2D2V1)
  hydrogencarbonate + L-glutamine + 2 ATP + H2O = carbamoyl phosphate + L-glutamate + 2 ADP + phosphate + 2 H(+) [RHEA:18633]
  hydrogencarbonate + NH4(+) + 2 ATP = carbamoyl phosphate + 2 ADP + phosphate + 2 H(+) [RHEA:18029]

Sub-pathway: L-arginine from L-ornithine and carbamoyl phosphate
Step 1 of 3: ornithine carbamoyltransferase (EC 2.1.3.3). Genes: argF (ETQ85_09555, A0A6C2CX80)
  carbamoyl phosphate + L-ornithine = L-citrulline + phosphate + H(+) [RHEA:19513]
Step 2 of 3: argininosuccinate synthase (EC 6.3.4.5). Genes: argG (ETQ85_09550, A0A6C2CZ80)
  L-citrulline + L-aspartate + ATP = 2-(N(omega)-L-arginino)succinate + AMP + diphosphate + H(+) [RHEA:10932]
Step 3 of 3: argininosuccinate lyase (EC 4.3.2.1). Genes: argH (ETQ85_22980, A0A6C2CEJ4)
  2-(N(omega)-L-arginino)succinate = fumarate + L-arginine [RHEA:24020]
